Carbohydrate metabolism > starch metabolism > degradation > hydrolysis and phosphorolysis > amylase activities
Dioscorea dumetorum, MapMan bin assignment (PLAZA 5.0)

Identifier: 3.2.3.3.1
Parent bin: Carbohydrate metabolism > starch metabolism > degradation > hydrolysis and phosphorolysis
Child terms with annotated genes: Carbohydrate metabolism > starch metabolism > degradation > hydrolysis and phosphorolysis > amylase activities > alpha amylase (10); Carbohydrate metabolism > starch metabolism > degradation > hydrolysis and phosphorolysis > amylase activities > beta amylase (5)

Carbohydrate metabolism > starch metabolism > degradation > hydrolysis and phosphorolysis > amylase activities > alpha amylase (10):
- DDU012G0011
- DDU565G0344
- DDU482G0065
- DDU482G0133
- DDU095G0005
- DDU421G0160
- DDU314G0144
- DDU225G0018
- DDU421G0116
- DDU065G0001

Carbohydrate metabolism > starch metabolism > degradation > hydrolysis and phosphorolysis > amylase activities > beta amylase (5):
- DDU643G0079
- DDU172G0013
- DDU002G0386
- DDU135G0014
- DDU914G0055
